# Cell wall organisation > hemicellulose > arabinogalactan > biosynthesis > beta-1,6-galactosyltransferase

Organism: Digitaria exilis
Source: MapMan bin assignment (PLAZA 5.0)

Genes assigned to this bin (8):
Dexi8B01G0002770 DexiUA01G0000510 Dexi8A01G0003120 Dexi3A01G0003130 Dexi8A01G0003110 Dexi3B01G0003170 Dexi8B01G0002780 Dexi7A01G0011940

Identifier: 21.2.5.1.2
Parent bin: Cell wall organisation > hemicellulose > arabinogalactan > biosynthesis
